# Protein processing in endoplasmic reticulum - Bacillus glycinifermentans
KEGG pathway bgy04141
Organism: Bacillus glycinifermentans (Prokaryotes > Bacteria > Bacilli > Bacillus)
Projected from a reference pathway through KEGG orthologs, so not all of it need apply to this organism.
Class: Genetic Information Processing > Folding, sorting and degradation

The endoplasmic reticulum (ER) is a subcellular organelle where proteins are folded with the help of lumenal chaperones. Newly synthesized peptides enter the ER via the sec61 pore and are glycosylated. Correctly folded proteins are packaged into transport vesicles that shuttle them to the Golgi complex. Misfolded proteins are retained within the ER lumen in complex with molecular chaperones. Proteins that are terminally misfolded bind to BiP and are directed toward degradation through the proteasome in a process called ER-associated degradation (ERAD). Accumulation of misfolded proteins in the ER causes ER stress and activates a signaling pathway called the unfolded protein response (UPR). In certain severe situations, however, the protective mechanisms activated by the UPR are not sufficient to restore normal ER function and cells die by apoptosis.

Genes
  htpG (BGLY_4643): molecular chaperone HtpG [K04079]
  BGLY_0247: hypothetical protein [K13993]
  BGLY_2491: hypothetical protein [K13993]
  BGLY_2742: hypothetical protein [K13993]
